# Gabra4
Organism: Mus musculus (translated from human by orthology)
Evidence: text mining, prediction, high-throughput screens or automatic expansion of pathway diagrams; not curated as such by hand
Identifier: Q9D6F4
Protein name: Gamma-aminobutyric acid receptor subunit alpha-4

Text-mined or predicted regulation:
- Egr3 (Early growth response protein 3) induces transcription of Gabra4 [ExTRI, GEREDB; PMID 16091474, 16901909, 20670676]
- Ssrp1 (FACT complex subunit SSRP1) induces transcription of Gabra4 [ExTRI; PMID 16901909]
- Transcription factors without a cited paper, each regulates transcription of Gabra4: Ctcf [PAZAR, DoRothEA confidence D]; Sp3, Sp4 [RegNetwork, TRED, DoRothEA confidence D]